Organism: Agromyces cerinus subsp. cerinus. Proteins placed by automatic annotation (unreviewed entries).

Sub-pathway: FAD from FMN
Step 1 of 1: FAD synthase (EC 2.7.7.2); riboflavin kinase (EC 2.7.1.26). Genes: SAMN05443544_3077 (A0A1N6HCR6)
  FMN + ATP + H(+) = FAD + diphosphate [RHEA:17237]
  riboflavin + ATP = FMN + ADP + H(+) [RHEA:14357]

Pathway: FAD biosynthesis (cofactor biosynthesis) in Agromyces cerinus subsp. cerinus.
